Protein homeostasis > ubiquitin-proteasome system > 26S proteasome > 19S regulatory particle > non-ATPase components
Capsicum annuum, MapMan bin assignment (PLAZA 5.0)

Identifier: 19.2.5.2.2
Parent bin: Protein homeostasis > ubiquitin-proteasome system > 26S proteasome > 19S regulatory particle
Child terms with annotated genes: Protein homeostasis > ubiquitin-proteasome system > 26S proteasome > 19S regulatory particle > non-ATPase components > regulatory component RPN1 (2); Protein homeostasis > ubiquitin-proteasome system > 26S proteasome > 19S regulatory particle > non-ATPase components > regulatory component RPN11 (1); Protein homeostasis > ubiquitin-proteasome system > 26S proteasome > 19S regulatory particle > non-ATPase components > regulatory component RPN12 (1); Protein homeostasis > ubiquitin-proteasome system > 26S proteasome > 19S regulatory particle > non-ATPase components > regulatory component RPN13 (1); Protein homeostasis > ubiquitin-proteasome system > 26S proteasome > 19S regulatory particle > non-ATPase components > regulatory component RPN2 (2); Protein homeostasis > ubiquitin-proteasome system > 26S proteasome > 19S regulatory particle > non-ATPase components > regulatory component RPN3 (2); Protein homeostasis > ubiquitin-proteasome system > 26S proteasome > 19S regulatory particle > non-ATPase components > regulatory component RPN5 (2); Protein homeostasis > ubiquitin-proteasome system > 26S proteasome > 19S regulatory particle > non-ATPase components > regulatory component RPN6 (2); Protein homeostasis > ubiquitin-proteasome system > 26S proteasome > 19S regulatory particle > non-ATPase components > regulatory component RPN7 (3); Protein homeostasis > ubiquitin-proteasome system > 26S proteasome > 19S regulatory particle > non-ATPase components > regulatory component RPN8 (1); Protein homeostasis > ubiquitin-proteasome system > 26S proteasome > 19S regulatory particle > non-ATPase components > regulatory component RPN9 (2); Protein homeostasis > ubiquitin-proteasome system > 26S proteasome > 19S regulatory particle > non-ATPase components > regulatory component RPN10 (2)

Protein homeostasis > ubiquitin-proteasome system > 26S proteasome > 19S regulatory particle > non-ATPase components > regulatory component RPN1 (2):
- CAN.G782.27
- CAN.G209.5

Protein homeostasis > ubiquitin-proteasome system > 26S proteasome > 19S regulatory particle > non-ATPase components > regulatory component RPN11 (1):
CAN.G371.38

Protein homeostasis > ubiquitin-proteasome system > 26S proteasome > 19S regulatory particle > non-ATPase components > regulatory component RPN12 (1):
CAN.G567.30

Protein homeostasis > ubiquitin-proteasome system > 26S proteasome > 19S regulatory particle > non-ATPase components > regulatory component RPN13 (1):
- CAN.G146.2

Protein homeostasis > ubiquitin-proteasome system > 26S proteasome > 19S regulatory particle > non-ATPase components > regulatory component RPN2 (2):
- CAN.G765.18
- CAN.G500.8

Protein homeostasis > ubiquitin-proteasome system > 26S proteasome > 19S regulatory particle > non-ATPase components > regulatory component RPN3 (2):
- CAN.G588.90
- CAN.G588.91

Protein homeostasis > ubiquitin-proteasome system > 26S proteasome > 19S regulatory particle > non-ATPase components > regulatory component RPN5 (2):
CAN.G452.8 CAN.G787.28

Protein homeostasis > ubiquitin-proteasome system > 26S proteasome > 19S regulatory particle > non-ATPase components > regulatory component RPN6 (2):
CAN.G964.26, CAN.G964.27

Protein homeostasis > ubiquitin-proteasome system > 26S proteasome > 19S regulatory particle > non-ATPase components > regulatory component RPN7 (3):
- CAN.G5443.1
- CAN.G886.11
- CAN.G990.4

Protein homeostasis > ubiquitin-proteasome system > 26S proteasome > 19S regulatory particle > non-ATPase components > regulatory component RPN8 (1):
CAN.G282.39

Protein homeostasis > ubiquitin-proteasome system > 26S proteasome > 19S regulatory particle > non-ATPase components > regulatory component RPN9 (2):
- CAN.G305.29
- CAN.G812.34

Protein homeostasis > ubiquitin-proteasome system > 26S proteasome > 19S regulatory particle > non-ATPase components > regulatory component RPN10 (2):
- CAN.G1274.20
- CAN.G1817.6
